MapMan bin: RNA biosynthesis > RNA polymerase II-dependent transcription > transcription initiation > TATA box-binding protein (TBP) regulation > NC2 regulator heterodimer > component alpha
Species: Glycine max
Database: MapMan bin assignment (MapMan store resource 533)
Identifier: 15.3.3.6.1.1
Parent bin: RNA biosynthesis > RNA polymerase II-dependent transcription > transcription initiation > TATA box-binding protein (TBP) regulation > NC2 regulator heterodimer

Genes assigned to this bin (6):
glyma.06g038200 LOC100779786 LOC100801593 LOC100810093 LOC100814712 LOC100814800
